Organism: Prochlorococcus marinus str. MIT 9303. Proteins placed by automatic annotation (unreviewed entries).

Member: epoxyqueuosine reductase (EC 1.17.99.6). Genes: queG (P9303_00061, A2C5K3)
  epoxyqueuosine(34) in tRNA + AH2 = queuosine(34) in tRNA + A + H2O [RHEA:32159]

Pathway: tRNA-queuosine biosynthesis (trna modification) in Prochlorococcus marinus str. MIT 9303.
